# Primary bile acid biosynthesis - Leptonychotes weddellii (Weddell seal)
KEGG pathway lww00120
Organism: Leptonychotes weddellii (Weddell seal) (Eukaryotes > Animals > Mammals > Carnivora)
The steps and any description are KEGG's general ones. This genome's genes are matched to them by orthology.
Class: Metabolism > Lipid metabolism

Bile acids are steroid carboxylic acids derived from cholesterol in vertebrates. The primary bile acids, cholic acid and chenodeoxycholic acid, are synthesized in the liver and conjugated with taurine or glycine before secretion via bile into the intestine. The conversion from cholesterol to cholic and chenodeoxycholic acids involves four steps: 1) the initiation of synthesis by 7alpha-hydroxylation of sterol precursors, 2) further modifications to the ring structures, 3) side-chain oxidation and shortening (cleavage) by three carbons, and 4) conjugation of the bile acid with taurine or glycine.

beta-Oxidation, peroxisome, tri/dihydroxycholestanoyl-CoA => choloyl/chenodeoxycholoyl-CoA (module M00862, complete in this genome)
(1) (25S)-3alpha,7alpha,12alpha-Trihydroxy-5beta-cholestan-26-oyl-CoA => (24E)-3alpha,7alpha,12alpha-Trihydroxy-5beta-cholest-24-enoyl-CoA. (25S)-3alpha,7alpha,12alpha-Trihydroxy-5beta-cholestan-26-oyl-CoA + Acceptor <=> (24E)-3alpha,7alpha,12alpha-Trihydroxy-5beta-cholest-24-enoyl-CoA + Reduced acceptor (R08735, EC 1.17.99.3). Catalysed by 3alpha,7alpha,12alpha-trihydroxy-5beta-cholestanoyl-CoA 24-hydroxylase: ACOX2 (102749711).
(2) (24E)-3alpha,7alpha,12alpha-Trihydroxy-5beta-cholest-24-enoyl-CoA => (24R,25R)-3alpha,7alpha,12alpha,24-Tetrahydroxy-5beta-cholestanoyl-CoA. (24R,25R)-3alpha,7alpha,12alpha,24-Tetrahydroxy-5beta-cholestanoyl-CoA <=> (24E)-3alpha,7alpha,12alpha-Trihydroxy-5beta-cholest-24-enoyl-CoA + H2O (R04813, EC 4.2.1.107). Catalysed by (3R)-3-hydroxyacyl-CoA dehydrogenase / 3a,7a,12a-trihydroxy-5b-cholest-24-enoyl-CoA hydratase / enoyl-CoA hydratase 2: HSD17B4 (102736737).
(3) (24R,25R)-3alpha,7alpha,12alpha,24-Tetrahydroxy-5beta-cholestanoyl-CoA => 3alpha,7alpha,12alpha-Trihydroxy-5beta-24-oxocholestanoyl-CoA. (24R,25R)-3alpha,7alpha,12alpha,24-Tetrahydroxy-5beta-cholestanoyl-CoA + NAD+ <=> 3alpha,7alpha,12alpha-Trihydroxy-5beta-24-oxocholestanoyl-CoA + NADH + H+ (R04812, EC 1.1.1.-). Catalysed by (3R)-3-hydroxyacyl-CoA dehydrogenase / 3a,7a,12a-trihydroxy-5b-cholest-24-enoyl-CoA hydratase / enoyl-CoA hydratase 2: HSD17B4.
(4) 3alpha,7alpha,12alpha-Trihydroxy-5beta-24-oxocholestanoyl-CoA => Choloyl-CoA. Propanoyl-CoA + Choloyl-CoA <=> CoA + 3alpha,7alpha,12alpha-Trihydroxy-5beta-24-oxocholestanoyl-CoA (R03719, EC 2.3.1.176). Catalysed by sterol carrier protein 2: SCP2 (102730831).
(5) New starting compound: (25S)-3alpha,7alpha-Dihydroxy-5beta-cholestanoyl-CoA => (24E)-3alpha,7alpha-Dihydroxy-5beta-cholest-24-enoyl-CoA. (25S)-3alpha,7alpha-Dihydroxy-5beta-cholestanoyl-CoA + Acceptor <=> (24E)-3alpha,7alpha-Dihydroxy-5beta-cholest-24-enoyl-CoA + Reduced acceptor (R08740, EC 1.17.99.3). Catalysed by 3alpha,7alpha,12alpha-trihydroxy-5beta-cholestanoyl-CoA 24-hydroxylase: ACOX2.
(6) (24E)-3alpha,7alpha-Dihydroxy-5beta-cholest-24-enoyl-CoA => (24R,25R)-3alpha,7alpha,24-Trihydroxy-5beta-cholestanoyl-CoA. (24E)-3alpha,7alpha-Dihydroxy-5beta-cholest-24-enoyl-CoA + H2O <=> (24R,25R)-3alpha,7alpha,24-Trihydroxy-5beta-cholestanoyl-CoA (R04809, EC 4.2.1.107). Catalysed by (3R)-3-hydroxyacyl-CoA dehydrogenase / 3a,7a,12a-trihydroxy-5b-cholest-24-enoyl-CoA hydratase / enoyl-CoA hydratase 2: HSD17B4.
(7) (24R,25R)-3alpha,7alpha,24-Trihydroxy-5beta-cholestanoyl-CoA => 3alpha,7alpha-Dihydroxy-5beta-24-oxocholestanoyl-CoA. (24R,25R)-3alpha,7alpha,24-Trihydroxy-5beta-cholestanoyl-CoA + NAD+ <=> 3alpha,7alpha-Dihydroxy-5beta-24-oxocholestanoyl-CoA + NADH + H+ (R04810, EC 1.1.1.-). Catalysed by (3R)-3-hydroxyacyl-CoA dehydrogenase / 3a,7a,12a-trihydroxy-5b-cholest-24-enoyl-CoA hydratase / enoyl-CoA hydratase 2: HSD17B4.
(8) 3alpha,7alpha-Dihydroxy-5beta-24-oxocholestanoyl-CoA => Chenodeoxycholoyl-CoA. Propanoyl-CoA + Chenodeoxycholoyl-CoA <=> CoA + 3alpha,7alpha-Dihydroxy-5beta-24-oxocholestanoyl-CoA (R04811, EC 2.3.1.176). Catalysed by sterol carrier protein 2: SCP2.

Conjugated bile acid biosynthesis, cholate => taurocholate/glycocholate (module M00106, complete in this genome)
(1) Cholic acid => Choloyl-CoA. ATP + Cholic acid + CoA <=> AMP + Diphosphate + Choloyl-CoA (R02794, EC 6.2.1.7). Catalysed by solute carrier family 27 (fatty acid transporter), member 5: SLC27A5 (102737843).
(2) Choloyl-CoA => Taurocholate. Choloyl-CoA + Taurine <=> CoA + Taurocholate (R03720, EC 2.3.1.65). Catalysed by bile acid-CoA:amino acid N-acyltransferase: 102729180, BAAT (102729479).
(3) From the product of step 1: Choloyl-CoA => Glycocholate. Choloyl-CoA + Glycine <=> CoA + Glycocholate (R03718, EC 2.3.1.65). Catalysed by bile acid-CoA:amino acid N-acyltransferase: 102729180, BAAT.

Bile acid biosynthesis, cholesterol => cholate/chenodeoxycholate (module M00104, partly present)
(1) Cholesterol => 7alpha-Hydroxycholesterol. Cholesterol + Oxygen + [Reduced NADPH---hemoprotein reductase] <=> 7alpha-Hydroxycholesterol + [Oxidized NADPH---hemoprotein reductase] + H2O (R01463, EC 1.14.14.23). Catalysed by cholesterol 7alpha-monooxygenase: CYP7A1 (102731486).
(2) 7alpha-Hydroxycholesterol => 7alpha-Hydroxycholest-4-en-3-one. 7alpha-Hydroxycholesterol + NAD+ <=> 7alpha-Hydroxycholest-4-en-3-one + NADH + H+ (R04263, EC 1.1.1.181). Catalysed by cholest-5-ene-3beta,7alpha-diol 3beta-dehydrogenase: HSD3B7 (102750404).
(3) 7alpha-Hydroxycholest-4-en-3-one => 4-Cholesten-7alpha,12alpha-diol-3-one. 7alpha-Hydroxycholest-4-en-3-one + [Reduced NADPH---hemoprotein reductase] + Oxygen <=> 4-Cholesten-7alpha,12alpha-diol-3-one + [Oxidized NADPH---hemoprotein reductase] + H2O (R04826, EC 1.14.14.139). Catalysed by sterol 12-alpha-hydroxylase: CYP8B1 (102751180).
(4) 4-Cholesten-7alpha,12alpha-diol-3-one => 7alpha,12alpha-Dihydroxy-5beta-cholestan-3-one. 7alpha,12alpha-Dihydroxy-5beta-cholestan-3-one + NADP+ <=> 4-Cholesten-7alpha,12alpha-diol-3-one + NADPH + H+ (R04823, EC 1.3.1.3). Catalysed by 3-oxo-5-beta-steroid 4-dehydrogenase: AKR1D1 (102729857).
(5) 7alpha,12alpha-Dihydroxy-5beta-cholestan-3-one => 3alpha,7alpha,12alpha-Trihydroxy-5beta-cholestane. Reaction R04824 or R04825. No gene is listed for this step.
(6) 3alpha,7alpha,12alpha-Trihydroxy-5beta-cholestane => 3alpha,7alpha,12alpha,26-Tetrahydroxy-5beta-cholestane. 3alpha,7alpha,12alpha-Trihydroxy-5beta-cholestane + Oxygen + 2 H+ + 2 Reduced adrenal ferredoxin <=> 3alpha,7alpha,12alpha,26-Tetrahydroxy-5beta-cholestane + H2O + 2 Oxidized adrenal ferredoxin (R04807, EC 1.14.15.15). Catalysed by cholestanetriol 26-monooxygenase: CYP27A1 (102750264).
(7) 3alpha,7alpha,12alpha,26-Tetrahydroxy-5beta-cholestane <=> 3alpha,7alpha,12alpha-Trihydroxy-5beta-cholestan-26-al (R08759, EC 1.14.15.15). Catalysed by cholestanetriol 26-monooxygenase: CYP27A1.
(8) 3alpha,7alpha,12alpha-Trihydroxy-5beta-cholestan-26-al => 3alpha,7alpha,12alpha-Trihydroxy-5beta-cholestanoate. 3alpha,7alpha,12alpha-Trihydroxy-5beta-cholestan-26-al + Oxygen + 2 H+ + 2 Reduced adrenal ferredoxin <=> 3alpha,7alpha,12alpha-Trihydroxy-5beta-cholestanoate + H2O + 2 Oxidized adrenal ferredoxin (R08761, EC 1.14.15.15). Catalysed by cholestanetriol 26-monooxygenase: CYP27A1.
(9) 3alpha,7alpha,12alpha-Trihydroxy-5beta-cholestanoate => (25R)-3alpha,7alpha,12alpha-Trihydroxy-5beta-cholestan-26-oyl-CoA. 3alpha,7alpha,12alpha-Trihydroxy-5beta-cholestanoate + ATP + CoA <=> (25R)-3alpha,7alpha,12alpha-Trihydroxy-5beta-cholestan-26-oyl-CoA + AMP + Diphosphate (R08733, EC 6.2.1.7). Catalysed by solute carrier family 27 (fatty acid transporter), member 5: SLC27A5.
(10) (25R)-3alpha,7alpha,12alpha-Trihydroxy-5beta-cholestan-26-oyl-CoA <=> (25S)-3alpha,7alpha,12alpha-Trihydroxy-5beta-cholestan-26-oyl-CoA (R08734, EC 5.1.99.4). Catalysed by alpha-methylacyl-CoA racemase: AMACR (102738877).
(11) (25S)-3alpha,7alpha,12alpha-Trihydroxy-5beta-cholestan-26-oyl-CoA => (24E)-3alpha,7alpha,12alpha-Trihydroxy-5beta-cholest-24-enoyl-CoA. Reaction R08735 (ACOX2), as in step 1 of module M00862.
(12) (24E)-3alpha,7alpha,12alpha-Trihydroxy-5beta-cholest-24-enoyl-CoA => (24R,25R)-3alpha,7alpha,12alpha,24-Tetrahydroxy-5beta-cholestanoyl-CoA. Reaction R04813 (HSD17B4), as in step 2 of module M00862.
(13) (24R,25R)-3alpha,7alpha,12alpha,24-Tetrahydroxy-5beta-cholestanoyl-CoA => 3alpha,7alpha,12alpha-Trihydroxy-5beta-24-oxocholestanoyl-CoA. Reaction R04812 (HSD17B4), as in step 3 of module M00862.
(14) 3alpha,7alpha,12alpha-Trihydroxy-5beta-24-oxocholestanoyl-CoA => Choloyl-CoA. Reaction R03719 (SCP2), as in step 4 of module M00862.
(15) Choloyl-CoA => Cholic acid. Choloyl-CoA + H2O <=> Cholic acid + CoA (R07296, EC 3.1.2.27). Catalysed by bile acid-CoA:amino acid N-acyltransferase: 102729180, BAAT; acyl-CoA thioesterase 8: ACOT8 (102732856).
(16) From the product of step 2: 7alpha-Hydroxycholest-4-en-3-one => 7alpha-Hydroxy-5beta-cholestan-3-one. 7alpha-Hydroxy-5beta-cholestan-3-one + NADP+ <=> 7alpha-Hydroxycholest-4-en-3-one + NADPH + H+ (R04817, EC 1.3.1.3). Catalysed by 3-oxo-5-beta-steroid 4-dehydrogenase: AKR1D1.
(17) 7alpha-Hydroxy-5beta-cholestan-3-one => 3alpha,7alpha-Dihydroxy-5beta-cholestane. Reaction R04818 or R04819. No gene is listed for this step.
(18) 3alpha,7alpha-Dihydroxy-5beta-cholestane => 3alpha,7alpha,26-Trihydroxy-5beta-cholestane. 3alpha,7alpha-Dihydroxy-5beta-cholestane + Oxygen + 2 H+ + 2 Reduced adrenal ferredoxin <=> 3alpha,7alpha,26-Trihydroxy-5beta-cholestane + H2O + 2 Oxidized adrenal ferredoxin (R04806, EC 1.14.15.15). Catalysed by cholestanetriol 26-monooxygenase: CYP27A1.
(19) 3alpha,7alpha,26-Trihydroxy-5beta-cholestane <=> 3alpha,7alpha-Dihydroxy-5beta-cholestan-26-al (R08758, EC 1.14.15.15). Catalysed by cholestanetriol 26-monooxygenase: CYP27A1.
(20) 3alpha,7alpha-Dihydroxy-5beta-cholestan-26-al => 3alpha,7alpha-Dihydroxy-5beta-cholestanate. 3alpha,7alpha-Dihydroxy-5beta-cholestan-26-al + Oxygen + 2 H+ + 2 Reduced adrenal ferredoxin <=> 3alpha,7alpha-Dihydroxy-5beta-cholestanate + H2O + 2 Oxidized adrenal ferredoxin (R08760, EC 1.14.15.15). Catalysed by cholestanetriol 26-monooxygenase: CYP27A1.
(21) 3alpha,7alpha-Dihydroxy-5beta-cholestanate => (25R)-3alpha,7alpha-Dihydroxy-5beta-cholestanoyl-CoA. 3alpha,7alpha-Dihydroxy-5beta-cholestanate + ATP + CoA <=> (25R)-3alpha,7alpha-Dihydroxy-5beta-cholestanoyl-CoA + AMP + Diphosphate (R08738, EC 6.2.1.7). Catalysed by solute carrier family 27 (fatty acid transporter), member 5: SLC27A5.
(22) (25R)-3alpha,7alpha-Dihydroxy-5beta-cholestanoyl-CoA <=> (25S)-3alpha,7alpha-Dihydroxy-5beta-cholestanoyl-CoA (R08739, EC 5.1.99.4). Catalysed by alpha-methylacyl-CoA racemase: AMACR.
(23) (25S)-3alpha,7alpha-Dihydroxy-5beta-cholestanoyl-CoA => (24E)-3alpha,7alpha-Dihydroxy-5beta-cholest-24-enoyl-CoA. Reaction R08740 (ACOX2), as in step 5 of module M00862.
(24) (24E)-3alpha,7alpha-Dihydroxy-5beta-cholest-24-enoyl-CoA => (24R,25R)-3alpha,7alpha,24-Trihydroxy-5beta-cholestanoyl-CoA. Reaction R04809 (HSD17B4), as in step 6 of module M00862.
(25) (24R,25R)-3alpha,7alpha,24-Trihydroxy-5beta-cholestanoyl-CoA => 3alpha,7alpha-Dihydroxy-5beta-24-oxocholestanoyl-CoA. Reaction R04810 (HSD17B4), as in step 7 of module M00862.
(26) 3alpha,7alpha-Dihydroxy-5beta-24-oxocholestanoyl-CoA => Chenodeoxycholoyl-CoA. Reaction R04811 (SCP2), as in step 8 of module M00862.
(27) Chenodeoxycholoyl-CoA => Chenodeoxycholate. Chenodeoxycholate + CoA <=> Chenodeoxycholoyl-CoA + H2O (R03974, EC 3.1.2.27). Catalysed by bile acid-CoA:amino acid N-acyltransferase: 102729180, BAAT; acyl-CoA thioesterase 8: ACOT8.

Further reactions
  Cholesterol => Cerebrosterol. Cholesterol + [Reduced NADPH---hemoprotein reductase] + Oxygen <=> Cerebrosterol + [Oxidized NADPH---hemoprotein reductase] + H2O (R07207, EC 1.14.14.25). Catalysed by cholesterol 24-hydroxylase: CYP46A1 (102731939).
  Cerebrosterol => (24S)-Cholest-5-ene-3beta,7alpha,24-triol. Cerebrosterol + [Reduced NADPH---hemoprotein reductase] + Oxygen <=> (24S)-Cholest-5-ene-3beta,7alpha,24-triol + [Oxidized NADPH---hemoprotein reductase] + H2O (R07208, EC 1.14.14.26). Catalysed by 24-hydroxycholesterol 7alpha-hydroxylase: CYP39A1 (102727760).
  (24S)-Cholest-5-ene-3beta,7alpha,24-triol => 7alpha,24-Dihydroxy-4-cholesten-3-one. (24S)-Cholest-5-ene-3beta,7alpha,24-triol + NAD+ <=> 7alpha,24-Dihydroxy-4-cholesten-3-one + NADH + H+ (R08721, EC 1.1.1.181). Catalysed by cholest-5-ene-3beta,7alpha-diol 3beta-dehydrogenase: HSD3B7.
  Cholesterol => 25-Hydroxycholesterol. Cholesterol + Reduced acceptor + Oxygen <=> 25-Hydroxycholesterol + Acceptor + H2O (R07218, EC 1.14.99.38). Catalysed by cholesterol 25-hydroxylase: CH25H (102738422).
  25-Hydroxycholesterol => Cholest-5-ene-3beta,7alpha,25-triol. 25-Hydroxycholesterol + [Reduced NADPH---hemoprotein reductase] + Oxygen <=> Cholest-5-ene-3beta,7alpha,25-triol + [Oxidized NADPH---hemoprotein reductase] + H2O (R07209, EC 1.14.14.29). Catalysed by 25/26-hydroxycholesterol 7alpha-hydroxylase: CYP7B1 (102744148).
  Cholest-5-ene-3beta,7alpha,25-triol => 7alpha,25-Dihydroxy-4-cholesten-3-one. Cholest-5-ene-3beta,7alpha,25-triol + NAD+ <=> 7alpha,25-Dihydroxy-4-cholesten-3-one + NADH + H+ (R08723, EC 1.1.1.181). Catalysed by cholest-5-ene-3beta,7alpha-diol 3beta-dehydrogenase: HSD3B7.
  Cholesterol => Cholest-5-ene-3beta,26-diol. Cholesterol + Oxygen + 2 H+ + 2 Reduced adrenal ferredoxin <=> Cholest-5-ene-3beta,26-diol + H2O + 2 Oxidized adrenal ferredoxin (R08505, EC 1.14.15.15). Catalysed by cholestanetriol 26-monooxygenase: CYP27A1.
  Cholest-5-ene-3beta,26-diol => 7alpha,27-Dihydroxycholesterol. Cholest-5-ene-3beta,26-diol + [Reduced NADPH---hemoprotein reductase] + Oxygen <=> 7alpha,27-Dihydroxycholesterol + [Oxidized NADPH---hemoprotein reductase] + H2O (R07372, EC 1.14.14.23, 1.14.14.29). Catalysed by cholesterol 7alpha-monooxygenase: CYP7A1; 25/26-hydroxycholesterol 7alpha-hydroxylase: CYP7B1.
  7alpha,27-Dihydroxycholesterol => 7alpha,26-Dihydroxy-4-cholesten-3-one. 7alpha,27-Dihydroxycholesterol + NAD+ <=> 7alpha,26-Dihydroxy-4-cholesten-3-one + NADH + H+ (R08724, EC 1.1.1.181). Catalysed by cholest-5-ene-3beta,7alpha-diol 3beta-dehydrogenase: HSD3B7.
  3beta-Hydroxy-5-cholestenoate => 3beta,7alpha-Dihydroxy-5-cholestenoate. 3beta-Hydroxy-5-cholestenoate + Oxygen + NADPH + H+ <=> 3beta,7alpha-Dihydroxy-5-cholestenoate + NADP+ + H2O (R08727, EC 1.14.14.29). Catalysed by 25/26-hydroxycholesterol 7alpha-hydroxylase: CYP7B1.
  3beta,7alpha-Dihydroxy-5-cholestenoate => 7alpha-Hydroxy-3-oxo-4-cholestenoate. 3beta,7alpha-Dihydroxy-5-cholestenoate + NAD+ <=> 7alpha-Hydroxy-3-oxo-4-cholestenoate + NADH + H+ (R08728, EC 1.1.1.181). Catalysed by cholest-5-ene-3beta,7alpha-diol 3beta-dehydrogenase: HSD3B7.
  3alpha,7alpha-Dihydroxy-5beta-cholestane => 3alpha,7alpha,12alpha-Trihydroxy-5beta-cholestane. 3alpha,7alpha-Dihydroxy-5beta-cholestane + [Reduced NADPH---hemoprotein reductase] + Oxygen <=> 3alpha,7alpha,12alpha-Trihydroxy-5beta-cholestane + [Oxidized NADPH---hemoprotein reductase] + H2O (R07204, EC 1.14.14.139). Catalysed by sterol 12-alpha-hydroxylase: CYP8B1.
  Glycine + Chenodeoxycholoyl-CoA => Glycochenodeoxycholate. Chenodeoxycholoyl-CoA + Glycine <=> Glycochenodeoxycholate + CoA (R08744, EC 2.3.1.65). Catalysed by bile acid-CoA:amino acid N-acyltransferase: 102729180, BAAT.
  Chenodeoxycholate => Chenodeoxycholoyl-CoA. Chenodeoxycholoyl-CoA + AMP + Diphosphate <=> Chenodeoxycholate + CoA + ATP (R08743, EC 6.2.1.7). Catalysed by solute carrier family 27 (fatty acid transporter), member 5: SLC27A5.
  Taurine + Chenodeoxycholoyl-CoA => Taurochenodeoxycholate. Chenodeoxycholoyl-CoA + Taurine <=> Taurochenodeoxycholate + CoA (R08745, EC 2.3.1.65). Catalysed by bile acid-CoA:amino acid N-acyltransferase: 102729180, BAAT.

Compounds on the reference map, across all species
Glycine; Cholesterol; Taurine; Cholic acid; 3alpha,7alpha,12alpha-Trihydroxy-5beta-cholestan-26-al; Choloyl-CoA; Glycocholate; Chenodeoxycholate; 7alpha-Hydroxycholesterol; 3alpha,7alpha-Dihydroxy-5beta-cholestanate; 3alpha,7alpha,12alpha-Trihydroxy-5beta-cholestanoate; Taurocholate; Chenodeoxycholoyl-CoA; 3alpha,7alpha,26-Trihydroxy-5beta-cholestane; 3alpha,7alpha-Dihydroxy-5beta-cholestan-26-al; 3alpha,7alpha,12alpha,26-Tetrahydroxy-5beta-cholestane; (24E)-3alpha,7alpha-Dihydroxy-5beta-cholest-24-enoyl-CoA; (24R,25R)-3alpha,7alpha,24-Trihydroxy-5beta-cholestanoyl-CoA; 3alpha,7alpha-Dihydroxy-5beta-24-oxocholestanoyl-CoA; 7alpha-Hydroxy-5beta-cholestan-3-one; 3alpha,7alpha-Dihydroxy-5beta-cholestane; 7alpha,12alpha-Dihydroxy-5beta-cholestan-3-one; 3alpha,7alpha,12alpha-Trihydroxy-5beta-cholestane; 7alpha-Hydroxycholest-4-en-3-one; (24E)-3alpha,7alpha,12alpha-Trihydroxy-5beta-cholest-24-enoyl-CoA; Taurochenodeoxycholate; Glycochenodeoxycholate; 3alpha,7alpha,12alpha-Trihydroxy-5beta-24-oxocholestanoyl-CoA; 5beta-Cyprinolsulfate; 7alpha,27-Dihydroxycholesterol; Cerebrosterol; (24S)-Cholest-5-ene-3beta,7alpha,24-triol; 25-Hydroxycholesterol; Cholest-5-ene-3beta,7alpha,25-triol; Cholest-5-ene-3beta,26-diol; (25R)-3alpha,7alpha,12alpha-Trihydroxy-5beta-cholestan-26-oyl-CoA; (24R,25R)-3alpha,7alpha,12alpha,24-Tetrahydroxy-5beta-cholestanoyl-CoA; 7alpha,24-Dihydroxy-4-cholesten-3-one; 7alpha,25-Dihydroxy-4-cholesten-3-one; 3beta-Hydroxy-5-cholestenoate; 3beta,7alpha-Dihydroxy-5-cholestenoate; 7alpha,26-Dihydroxy-4-cholesten-3-one; 7alpha-Hydroxy-3-oxo-4-cholestenoate; 4-Cholesten-7alpha,12alpha-diol-3-one; (25S)-3alpha,7alpha,12alpha-Trihydroxy-5beta-cholestan-26-oyl-CoA; (25R)-3alpha,7alpha-Dihydroxy-5beta-cholestanoyl-CoA; (25S)-3alpha,7alpha-Dihydroxy-5beta-cholestanoyl-CoA

Modules complete in this genome
  Conjugated bile acid biosynthesis, cholate => taurocholate/glycocholate (M00106)
  beta-Oxidation, peroxisome, tri/dihydroxycholestanoyl-CoA => choloyl/chenodeoxycholoyl-CoA (M00862)

Related pathways
  Steroid biosynthesis
